L-cysteine biosynthesis in Escherichia fergusonii ATCC 35469

Class: Amino-acid biosynthesis. Proteins placed by automatic annotation (unreviewed entries).

Sub-pathway: L-cysteine from L-serine
Step 1 of 2: serine O-acetyltransferase (EC 2.3.1.30). Genes: cysE (EFER_3601, B7LTL4)
  L-serine + acetyl-CoA = O-acetyl-L-serine + CoA [RHEA:24560]
Step 2 of 2: cysteine synthase (EC 2.5.1.47). Genes: cysM (EFER_0752, B7LL64), cysK (EFER_0759, B7LL70)
  O-acetyl-L-serine + hydrogen sulfide = L-cysteine + acetate [RHEA:14829]
